Photosystem I in Herbaspirillum seropedicae SmR1

Genome GCF_000143225.1 (Betaproteobacteria); 1 of 17 orthologous groups present.

- Ycf37, Photosystem I assembly protein Ycf37, contains TPR repeats (COG5714): HSERO_RS24720 (WP_232284918.1, 492 aa)
Not found in this genome: PsaA (COG5701), PsaB (COG5702), PsaC (COG5703), PsaD (COG5704), PsaE (COG5705), PsaF (COG5706), PsaI (COG5707), PsaJ (COG5708), PsaK (COG5709), PsaL (COG5710), PsaM (COG5711), Ycf4 (COG5712), Ycf3 (COG5713), Ycf33 (COG5715), LHCA5 (COG5743), PsaX (COG5745)
